L-homocysteine biosynthesis in Polymorphobacter multimanifer

Class: Amino-acid biosynthesis. Proteins placed by automatic annotation (unreviewed entries).

Sub-pathway: L-homocysteine from S-adenosyl-L-homocysteine
Step 1 of 1: adenosylhomocysteinase (EC 3.13.2.1). Genes: ahcY (FHS79_002386, A0A841L9A6)
  S-adenosyl-L-homocysteine + H2O = L-homocysteine + adenosine [RHEA:21708]
